Coenzyme metabolism > chlorophyll metabolism > chlorophyll biosynthesis > Mg-protoporphyrin IX monomethylester cyclase complex > catalytic component CRD1
Vaccinium macrocarpon, MapMan bin assignment (PLAZA 5.0)

Identifier: 7.13.1.3.1
Parent bin: Coenzyme metabolism > chlorophyll metabolism > chlorophyll biosynthesis > Mg-protoporphyrin IX monomethylester cyclase complex

Genes assigned to this bin (1):
- vmacro08967
